Propanoate metabolism in Enterococcus faecalis ERR2221341
Subsystem of AGORA2 Enterococcus faecalis ERR2221341, a genome-scale metabolic model of Enterococcus faecalis ERR2221341, version 2.01. It holds 4 reactions and 4 genes.

1. Acetoacetyl Coenzyme A:Acetate Coa-Transferase (AACOAT), EC 6.2.1.16
   Acetoacetate + ATP + CoA => Acetoacetyl-CoA + AMP + Diphosphate  (cytosol)
   Genes: ERR2221341.contigs.RAST.CDS.1268 and unknown gene

2. 2-Oxobutanoate formate lyase (OBTFL), EC 2.3.1.54
   2-Oxobutanoate + CoA => Formate + Propanoyl-CoA  (cytosol)
   Genes: ERR2221341.contigs.RAST.CDS.2189

3. Phosphate acetyltransferase (PTA2), EC 2.3.1.8
   phosphate + Propanoyl-CoA => CoA + Propanoyl phosphate  (cytosol)
   Genes: ERR2221341.contigs.RAST.CDS.448

4. Propionate kinase (PPAKr), EC 2.7.2.1
   ADP + Propanoyl phosphate <=> ATP + Propionate  (cytosol)
   Genes: ERR2221341.contigs.RAST.CDS.2500